Organism: Xylaria hypoxylon. Proteins placed by automatic annotation (unreviewed entries).

Other members. Genes: E0Z10_g4001 (A0A4Z0YKB3)

Pathway: iron-sulfur cluster biosynthesis (cofactor biosynthesis) in Xylaria hypoxylon.
